MapMan bin: RNA processing > RNA modification > tRNA methylation > tRNA guanosine-methyltransferase (TRM10)
Species: Eragrostis curvula
Database: MapMan bin assignment (PLAZA 5.0)
Identifier: 16.5.7.11
Parent bin: RNA processing > RNA modification > tRNA methylation

Genes assigned to this bin (1):
- EJB05_19826
